# Nicotinate and nicotinamide metabolism - Paenibacillus naphthalenovorans
KEGG pathway pnp00760
Organism: Paenibacillus naphthalenovorans (Prokaryotes > Bacteria > Bacilli > Paenibacillus)
Projected from a reference pathway through KEGG orthologs, so not all of it need apply to this organism.
Class: Metabolism > Metabolism of cofactors and vitamins

NAD biosynthesis, aspartate => quinolinate => NAD (module M00115, complete in this genome):
1. L-Aspartate => Iminoaspartate. L-Aspartate + Oxygen <=> Iminoaspartate + Hydrogen peroxide (R00481, EC 1.4.3.16). Catalysed by L-aspartate oxidase: IJ22_45330.
2. Iminoaspartate => Quinolinate. Quinolinate + 2 H2O + Orthophosphate <=> Iminoaspartate + Glycerone phosphate (R04292, EC 2.5.1.72). Catalysed by quinolinate synthase: IJ22_45320.
3. Quinolinate => Nicotinate D-ribonucleotide. Nicotinate D-ribonucleotide + Diphosphate + CO2 <=> Quinolinate + 5-Phospho-alpha-D-ribose 1-diphosphate (R03348, EC 2.4.2.19). Catalysed by nicotinate-nucleotide pyrophosphorylase (carboxylating): IJ22_45340.
4. Nicotinate D-ribonucleotide <=> Deamino-NAD+. ATP + Nicotinate D-ribonucleotide <=> Diphosphate + Deamino-NAD+ (R03005, EC 2.7.7.18). Catalysed by nicotinate-nucleotide adenylyltransferase: IJ22_08700.
5. Deamino-NAD+ => NAD+. ATP + Deamino-NAD+ + Ammonia <=> AMP + Diphosphate + NAD+ (R00189, EC 6.3.1.5). Catalysed by NAD+ synthase: IJ22_39260.

Further reactions:
Maleamate => Maleic acid. Maleic acid + Ammonia <=> Maleamate + H2O (R03540, EC 3.5.1.107). Catalysed by maleamate amidohydrolase: IJ22_19960.
Succinate semialdehyde => Succinate. Succinate semialdehyde + NAD+ + H2O <=> Succinate + NADH + H+ (R00713, EC 1.2.1.16). Catalysed by succinate-semialdehyde dehydrogenase / glutarate-semialdehyde dehydrogenase: IJ22_22170, IJ22_33430, IJ22_51950.
Succinate semialdehyde => Succinate. Succinate semialdehyde + NADP+ + H2O <=> Succinate + NADPH + H+ (R00714, EC 1.2.1.16, 1.2.1.79). Catalysed by succinate-semialdehyde dehydrogenase / glutarate-semialdehyde dehydrogenase: IJ22_22170, IJ22_33430, IJ22_51950.
Nicotinate D-ribonucleotide <=> Nicotinate. Nicotinate D-ribonucleotide + Diphosphate + ADP + Orthophosphate <=> Nicotinate + 5-Phospho-alpha-D-ribose 1-diphosphate + ATP + H2O + H+ (R01724, EC 6.3.4.21). Catalysed by nicotinate phosphoribosyltransferase: IJ22_32640.
Nicotinate D-ribonucleotide => Nicotinate D-ribonucleoside. Nicotinate D-ribonucleotide + H2O <=> Nicotinate D-ribonucleoside + Orthophosphate (R03346, EC 3.1.3.5). Catalysed by 5'-nucleotidase: IJ22_20150.
Nicotinate D-ribonucleoside <=> Nicotinate. Nicotinate D-ribonucleoside + Orthophosphate <=> Nicotinate + alpha-D-Ribose 1-phosphate + H+ (R02295, EC 2.4.2.1). Catalysed by purine-nucleoside phosphorylase: IJ22_23830, IJ22_23840.
Nicotinamide D-ribonucleotide <=> NAD+. ATP + Nicotinamide D-ribonucleotide <=> Diphosphate + NAD+ (R00137, EC 2.7.7.18). Catalysed by nicotinate-nucleotide adenylyltransferase: IJ22_08700.
NAD+ => NADP+. ATP + NAD+ <=> ADP + NADP+ (R00104, EC 2.7.1.23). Catalysed by NAD+ kinase: IJ22_01060.
Nicotinamide D-ribonucleotide => Nicotinamide-beta-riboside. Nicotinamide D-ribonucleotide + H2O <=> Nicotinamide-beta-riboside + Orthophosphate (R02323, EC 3.1.3.5). Catalysed by 5'-nucleotidase: IJ22_20150.
Nicotinamide-beta-riboside <=> Nicotinamide. Nicotinamide-beta-riboside + Orthophosphate <=> Nicotinamide + alpha-D-Ribose 1-phosphate (R02294, EC 2.4.2.1). Catalysed by purine-nucleoside phosphorylase: IJ22_23830, IJ22_23840.

Modules complete in this genome:
NAD biosynthesis, aspartate => quinolinate => NAD (M00115)
